Organism: Plenodomus lingam JN3. Proteins placed by automatic annotation (unreviewed entries).

Sub-pathway: L-alanine and anthranilate from L-kynurenine
Step 1 of 1: kynureninase (EC 3.7.1.3). Genes: BNA5 (LEMA_P008570.1, E5AFT1)
  L-kynurenine + H2O = anthranilate + L-alanine + H(+) [RHEA:16813]
  3-hydroxy-L-kynurenine + H2O = 3-hydroxyanthranilate + L-alanine + H(+) [RHEA:25143]
Step 1 of 1: kynureninase (EC 3.7.1.3). Genes: BNA5 (LEMA_P075940.1, E5A8R0)
  3-hydroxy-L-kynurenine + H2O = 3-hydroxyanthranilate + L-alanine + H(+) [RHEA:25143]
  L-kynurenine + H2O = anthranilate + L-alanine + H(+) [RHEA:16813]

Pathway: L-kynurenine degradation (amino-acid degradation) in Plenodomus lingam JN3.
